Gut microbiome atlas model msp_0148c: Reactions with no subsystem (part 2 of 3)
Organism: Veillonella infantium (metagenomic species pangenome msp_0148c)
463 reactions.

reaction | equation | compartment | EC | gene rule | PMID
rxn01932: Hydorogen-peroxide:hydrogen-peroxide oxidoreductase | 3 O2 + 2 3-Hydroxyanthranilate => 3 H2O2 + Cinnavalininate | cytosol | 1.11.1.6 | - | -
rxn01982: 2-Acyl-sn-glycero-3-phosphocholine acylhydrolase | H2O + 3-Lysolecithin => Carboxylic acid + H+ + Glycerophosphocholine | cytosol | 3.1.1.5 | - | -
rxn02106: 2-Propyn-1-al:NAD+ oxidoreductase | H2O + NAD + 2-Propyn-1-al => NADH + 2 H+ + Propynoate | cytosol | 1.2.1.3 | - | -
rxn02138: dTDPglucose 4-epimerase | dTDPglucose <=> dTDP-galactose | cytosol | 5.1.3.2 | - | -
rxn02187: 2-Acetolactate methylmutase | 2-Oxo-3-hydroxyisovalerate => ALCTT | cytosol | 5.4.99.3, 1.1.1.86 | - | -
rxn02195: 3'-Ribonucleotide phosphohydrolase | H2O + 3'-Ribonucleotide => Phosphate + H+ + Ribonucleoside | cytosol | 3.1.3.6 | - | -
rxn02453: Nucleoside-2',3'-cyclic-phosphate 2'-nucleotidohydrolase | H2O + 2',3'-Cyclic nucleotide => Nucleoside 2'-phosphate | cytosol | 3.1.4.37 | - | -
rxn02454: Nucleoside-2',3'-cyclic-phosphate 3'-nucleotidohydrolase | H2O + 2',3'-Cyclic nucleotide => Nucleoside 3'-phosphate | cytosol | 3.1.4.16 | - | -
rxn02581: Galactosylglycerol galactohydrolase | H2O + Galactosylglycerol => Glycerol + Galactose | cytosol | 3.2.1.23 | - | -
rxn02632: (S,S)-Butane-2,3-diol:NAD+ oxidoreductase | NAD + (S,S)-2,3-Butanediol <=> NADH + H+ + (S)-Acetoin | cytosol | 1.1.1.76 | - | -
rxn02822: Digalactosylceramide galactohydrolase | H2O + Digalactosylceramide => Galactose + Cerebroside | cytosol | 3.2.1.22 | - | -
rxn02875: N-Acetylmuramoyl-Ala amidohydrolase | H2O + N-Acetylmuramoyl-Ala <=> L-Alanine + N-Acetyl-D-muramoate | cytosol | 3.5.1.28 | - | -
rxn14346: N-Acetylmuramoyl-Ala amidohydrolase | H2O + N-Acetylmuramoyl-Ala <=> L-Alanine + N-Acetylmuramate | cytosol | 3.5.1.28 | - | -
rxn02898: O-Succinylbenzoyl-CoA 1,4-dihydroxy-2-naphthoate-lyase | Succinylbenzoyl-CoA => CoA + 1-4-Dihydroxy-2-naphthoate | cytosol | 4.1.3.36 | - | -
rxn02922: Trihexosylceramide N-acetylhexosaminohydrolase | H2O + Globoside => N-Acetyl-D-chondrosamine + Trihexosylceramide | cytosol | 3.2.1.52 | - | -
rxn02990: (S)-4-Amino-5-oxopentanoate:NADP+ 5-oxidoreductase | NADP + Phosphate + L-Glutamate1-semialdehyde <=> NADPH + L-Glutamyl 1-phosphate | cytosol | 1.2.1.41 | - | -
rxn03008: Androstan-3alpha,17beta-diol:NAD+ oxidoreductase | NADH + H+ + Androstanolone => NAD + Androstan-3alpha,17beta-diol | cytosol | 1.1.1.53 | - | -
rxn03036: Glycoprotein-N-acetyl-D-glucosaminyl-phospho-D-mannose | H2O + Glycoprotein N-acetyl-D-glucosaminyl-phospho-D-mannose => N-Acetyl-D-glucosamine + Glycoprotein phospho-D-mannose | cytosol | 3.1.4.45 | - | -
rxn03102: 1-(1-Alkenyl)-sn-glycero-3-phosphocholine acylhydrolase | H2O + 1-Alkenylglycerophosphocholine => H+ + Glycerophosphocholine + Alkenate | cytosol | 3.1.1.5 | - | -
rxn03264: ATP:L-methione S-adenosyltransferase | H2O + ATP + Selenomethionine <=> Phosphate + PPi + Se-Adenosylselenomethionine | cytosol | 2.5.1.6 | - | -
rxn03269: dTDP-6-deoxy-L-mannose:NADP+ 4-oxidoreductase | NADPH + H+ + GDP-4-oxo-L-rhamnose => NADP + GDP-L-rhamnose | cytosol | 1.1.1.133 | - | -
rxn03282 | NAD + 5beta-Cholestane-3alpha,7alpha,26-triol <=> NADH + H+ + 3alpha,7alpha-Dihydroxy-5beta-cholestan-26-al | cytosol | 1.1.1.1 | - | -
rxn03106: 3alpha,7alpha-Dihydroxy-5beta-cholestan-26-al:NAD+ oxidoreductase | H2O + NAD + 3alpha,7alpha-Dihydroxy-5beta-cholestan-26-al => NADH + 2 H+ + 3alpha,7alpha-Dihydroxy-5beta-cholestanate | cytosol | 1.2.1.3 | - | -
rxn03378: Se-Adenosylselenohomocysteine hydrolase | H2O + Se-Adenosylselenohomocysteine <=> Adenosine + Selenohomocysteine | cytosol | 3.3.1.1 | - | -
rxn03409: Undecaprenyl-diphospho-N-acetylmuramoyl-(N-acetylglucosamine)- | ATP + NH3 + Undecaprenyl-diphospho-N-acetylmuramoyl--N-acetylglucosamine-L-ala-D-glu-meso-2-6-diaminopimeloyl-D-ala-D-ala => ADP + Phosphate + H+ + Undecaprenyl-diphospho-N-acetylmuramoyl-(N-acetylglucosamine)-L-alanyl-D-glutaminyl-meso-2,6-diaminopimeloyl-D-alanyl-D-alanine | cytosol | 6.3.1.2 | - | -
rxn03462: Gal-beta1->3GalNAc-beta1->4Gal-beta1->4Glc-beta1->1'Cer | H2O + GA1 => Galactose + GA2 | cytosol | 3.2.1.23 | - | -
rxn02495: beta-D-Galactosyl-1,4-beta-D-glucosylceramide | H2O + GA2 => N-Acetyl-D-chondrosamine + LacCer | cytosol | 3.2.1.52 | - | -
rxn03465: Acylneuraminyl hydrolase | H2O + GQ1 => Neu5Ac + GT1b | cytosol | 3.2.1.18 | - | -
rxn03467 | H2O + GT1b => Neu5Ac + GD1b | cytosol | 3.2.1.18 | - | -
rxn03524: Mercaptoethanol:cyanide sulfurtransferase | HCN + Thioglycol <=> H+ + Ethanol + Thiocyanate | cytosol | 2.8.1.2 | - | -
rxn03548 | trans-3-Chloro-2-propene-1-ol => 2 H+ + 3-Chloroallyl aldehyde | cytosol | 1.1.1.1 | - | -
rxn03553: ADPglucose:sn-glycerol-3-phosphate 2-beta-D-glucosyltransferase | H2O + 3-Chloroallyl aldehyde => 3 H+ + cis-3-Chloroacrylic acid | cytosol | 1.2.1.3 | - | -
rxn03549 | cis-3-Chloro-2-propene-1-ol => 2 H+ + 3-Chloroallyl aldehyde | cytosol | 1.1.1.1 | - | -
rxn03891: trans-hexaprenyltranstransferase | Isopentenyldiphosphate + all-trans-Hexaprenyl diphosphate => PPi + all-trans-Heptaprenyl diphosphate | cytosol | 2.5.1.30 | - | -
rxn03902: UDPMurAc(oyl-L-Ala-D-gamma-Glu-L-Lys-D-Ala-D-Ala):undecaprenyl- | Undecaprenylphosphate + UDP-N-acetylmuramoyl-L-alanyl-D-glutamyl-L-lysyl-D-alanyl-D-alanine <=> UMP + N-acetylmuramoyl-L-alanyl-D-glutamyl-L-lysyl-D-alanyl-D-alanine-diphosphoundecaprenol | cytosol | 2.7.8.13 | - | -
rxn03405: UDP-N-acetylglucosamine-N-acetylmuramyl-(pentapeptide)pyrophosphoryl-undecaprenol N-acetylglucosamine transferase | UDP-N-acetylglucosamine + N-acetylmuramoyl-L-alanyl-D-glutamyl-L-lysyl-D-alanyl-D-alanine-diphosphoundecaprenol <=> UDP + Undecaprenyl-diphospho-N-acetylmuramoyl-(N-acetylglucosamine)-L-alanyl-D-glutamyl-L-lysyl-D-alanyl-D-alanine | cytosol | 2.4.1.227 | - | -
rxn03406: Undecaprenyl-diphospho-N-acetylmuramoyl-(N-acetylglucosamine)- | ATP + NH3 + Undecaprenyl-diphospho-N-acetylmuramoyl-(N-acetylglucosamine)-L-alanyl-D-glutamyl-L-lysyl-D-alanyl-D-alanine => ADP + Phosphate + H+ + Undecaprenyl-diphospho-N-acetylmuramoyl-(N-acetylglucosamine)-L-alanyl-D-glutaminyl-L-lysyl-D-alanyl-D-alanine | cytosol | 6.3.1.2 | - | -
rxn04137: L-serine:NADP+ 3-oxidoreductase | NADPH + H+ + 2-Aminomalonate semialdehyde => NADP + L-Serine | cytosol | 1.1.1.276 | - | -
rxn10111: Phosphatidylserine syntase (Ecoli) | L-Serine + CDP-diacylglycerol => CMP + phosphatidylserine (Ecoli) | cytosol | 2.7.8.8 | - | -
rxn10110: Phosphatidylserine decarboxylase (Ecoli) | H+ + phosphatidylserine (Ecoli) => CO2 + Phosphatidylethanolamine (Ecoli) | cytosol | 4.1.1.65 | - | -
rxn04866 | NADPH + H+ + GDP-4-keto-6-L-deoxygalactose => NADP + GDP-L-fucose | cytosol | 1.1.1.271 | - | -
rxn05030: di-trans,poly-cis-decaprenyl-diphosphate:isopentenyl-diphosphate | Isopentenyldiphosphate + all trans Decaprenyl diphosphate => PPi + Bactoprenyl diphosphate | cytosol | 2.5.1.31 | - | -
rxn08958: murein polymerizing transglycosylase 2 (three linked units) | Undecaprenyl-diphospho-N-acetylmuramoyl--N-acetylglucosamine-L-ala-D-glu-meso-2-6-diaminopimeloyl-D-ala-D-ala + two linked disacharide pentapeptide murein units (uncrosslinked, middle of chain) <=> Bactoprenyl diphosphate + three linked disacharide pentapeptide murein units (uncrosslinked, middle of chain) | cytosol | - | - | -
rxn08889: murein crosslinking transpeptidase 1A:(A2pm->D-ala) (periplasm) | three linked disacharide pentapeptide murein units (uncrosslinked, middle of chain) <=> 2 D-Alanine + three disacharide linked murein units (pentapeptide crosslinked tetrapeptide (A2pm->D-ala) tetrapeptide corsslinked tetrapeptide (A2pm->D-ala)) (middle of chain) | cytosol | - | - | -
rxn08890: murein D,D-carboxypeptidase (murein5px4p) (periplasm) | H2O + two disacharide linked murein units, pentapeptide crosslinked tetrapeptide (A2pm->D-ala) (middle of chain) <=> D-Alanine + two disacharide linked murein units, tetrapeptide corsslinked tetrapeptide (A2pm->D-ala) (middle of chain) | cytosol | 3.4.16.4 | - | -
rxn08891: murein D,D-carboxypeptidase (murein5px4px4p) (periplasm) | H2O + three disacharide linked murein units (pentapeptide crosslinked tetrapeptide (A2pm->D-ala) tetrapeptide corsslinked tetrapeptide (A2pm->D-ala)) (middle of chain) <=> D-Alanine + three disacharide linked murein units (tetrapeptide crosslinked tetrapeptide (A2pm->D-ala) & tetrapeptide corsslinked tetrapeptide (A2pm->D-ala)) (middle of chain) | cytosol | 3.4.16.4 | - | -
rxn08892: murein D,D-carboxypeptidase (murein5p5p) (periplasm) | H2O + two linked disacharide pentapeptide murein units (uncrosslinked, middle of chain) <=> D-Alanine + two linked disacharide pentapeptide and tetrapeptide murein units (uncrosslinked, middle of chain) | cytosol | 3.4.16.4 | - | -
rxn08893: murein D,D-carboxypeptidase (murein5p4p) (periplasm) | H2O + two linked disacharide pentapeptide and tetrapeptide murein units (uncrosslinked, middle of chain) <=> D-Alanine + two linked disacharide tetrapeptide murein units (uncrosslinked, middle of chain) | cytosol | 3.4.16.4 | - | -
rxn08894: murein D,D-carboxypeptidase (murein5p3p) (periplasm) | H2O + two linked disacharide pentapeptide and tripeptide murein units (uncrosslinked, middle of chain) <=> D-Alanine + two linked disacharide tetrapeptide and tripeptide murein units (uncrosslinked, middle of chain) | cytosol | 3.4.16.4 | - | -
rxn08927: murein L,D-carboxypeptidase (murein4p4p) (periplasm) | H2O + two linked disacharide tetrapeptide murein units (uncrosslinked, middle of chain) <=> D-Alanine + two linked disacharide tetrapeptide and tripeptide murein units (uncrosslinked, middle of chain) | cytosol | 3.4.17.13 | - | -
rxn08929: murein L,D-carboxypeptidase (murein4p3p) (periplasm) | H2O + two linked disacharide tetrapeptide and tripeptide murein units (uncrosslinked, middle of chain) <=> D-Alanine + two linked disacharide tripeptide murein units (uncrosslinked, middle of chain) | cytosol | 3.4.17.13 | - | -
rxn10191: D-alanine-poly(phosphoribitol) ligase | 45 ATP + 45 D-Alanine + Prenol-45n teichoic acid => 45 PPi + 45 AMP + Prenol-45n teichoic acid-alanine substituted | cytosol | 6.1.1.13 | - | -
rxn08897: murein D,D-endopeptidase (murein5px4p) (periplasm) | H2O + two disacharide linked murein units, pentapeptide crosslinked tetrapeptide (A2pm->D-ala) (middle of chain) <=> two linked disacharide pentapeptide and tetrapeptide murein units (uncrosslinked, middle of chain) | cytosol | - | - | -
rxn05050: 5'-ribonucleotide phosphohydrolase | H2O + 5'-Ribonucleotide => Phosphate + H+ + Ribonucleoside | cytosol | 3.1.3.5 | - | -
rxn05247: FACOAL140(ISO) | ATP + CoA + H+ + fa1 => PPi + AMP + fa1coa | cytosol | 6.2.1.3 | - | -
rxn05269: G3POA_BS | Glycerol-3-phosphate + 0.1 Palmitoyl-CoA + 0.03 strcoa + 0.03 Myristoyl-CoA + 0.07 fa11coa + 0.17 fa12coa + 0.01 fa1coa + 0.2 fa3coa + 0.34 fa4coa + 0.05 fa6coa <=> CoA + 0.01 1ag3p_BS | cytosol | 2.3.1.15 | - | -
rxn10410: glycerol-3-phosphate O-acyltransferase | Glycerol-3-phosphate + 0.1 Palmitoyl-CoA + 0.03 strcoa + 0.03 Myristoyl-CoA + 0.07 Iso-C17:0 CoA + 0.17 Anteiso-C17:0 CoA + 0.01 Iso-C14:0 CoA + 0.2 Iso-C15:0 CoA + 0.34 Anteiso-C15:0 CoA + 0.05 Iso-C16:0 CoA <=> CoA + 0.01 1ag3p_BS | cytosol | 2.3.1.15 | - | -
rxn10207: isotetradecanoyl-glycerol-3-phosphate O-acyltransferase | Glycerol-3-phosphate + fa1coa => CoA + 1-isotetradecanoyl-sn-glycerol 3-phosphate | cytosol | 2.3.1.15 | - | -
rxn10216: isotetradecanoyl-1-acylglycerol-3-phosphate O-acyltransferase | fa1coa + 1-isotetradecanoyl-sn-glycerol 3-phosphate => CoA + 1,2-diisotetradecanoyl-sn-glycerol 3-phosphate | cytosol | 2.3.1.51 | - | -
rxn05248: FACOAL150(anteiso) | ATP + CoA + H+ + fa4 => PPi + AMP + fa4coa | cytosol | 6.2.1.3 | - | -
rxn10209: anteisopentadecanoyl-glycerol-3-phosphate O-acyltransferase | Glycerol-3-phosphate + fa4coa => CoA + 1-anteisopentadecanoyl-sn-glycerol 3-phosphate | cytosol | 2.3.1.15 | - | -
rxn10218: anteisopentadecanoyl-1-acylglycerol-3-phosphate O-acyltransferase | fa4coa + 1-anteisopentadecanoyl-sn-glycerol 3-phosphate => CoA + 1,2-dianteisopentadecanoyl-sn-glycerol 3-phosphate | cytosol | 2.3.1.51 | - | -
rxn05249: FACOAL150(ISO) | ATP + CoA + H+ + fa3 => PPi + AMP + fa3coa | cytosol | 6.2.1.3 | - | -
rxn10208: isopentadecanoyl-glycerol-3-phosphate O-acyltransferase | Glycerol-3-phosphate + fa3coa => CoA + 1-isopentadecanoyl-sn-glycerol 3-phosphate | cytosol | 2.3.1.15 | - | -
rxn10217: isopentadecanoyl-1-acylglycerol-3-phosphate O-acyltransferase | fa3coa + 1-isopentadecanoyl-sn-glycerol 3-phosphate => CoA + 1,2-diisopentadecanoyl-sn-glycerol 3-phosphate | cytosol | 2.3.1.51 | - | -
rxn05250: FACOAL160(ISO) | ATP + CoA + H+ + fa6 => PPi + AMP + fa6coa | cytosol | 6.2.1.3 | - | -
rxn10210: isohexadecanoyl-glycerol-3-phosphate O-acyltransferase | Glycerol-3-phosphate + fa6coa => CoA + 1-isohexadecanoyl-sn-glycerol 3-phosphate | cytosol | 2.3.1.15 | - | -
rxn10219: isohexadecanoyl-1-acylglycerol-3-phosphate O-acyltransferase | fa6coa + 1-isohexadecanoyl-sn-glycerol 3-phosphate => CoA + 1,2-diisohexadecanoyl-sn-glycerol 3-phosphate | cytosol | 2.3.1.51 | - | -
rxn05251: FACOAL170(anteiso) | ATP + CoA + H+ + fa12 => PPi + AMP + fa12coa | cytosol | 6.2.1.3 | - | -
rxn10206: anteisoheptadecanoyl-glycerol-3-phosphate O-acyltransferase | Glycerol-3-phosphate + fa12coa => CoA + 1-anteisoheptadecanoyl-sn-glycerol 3-phosphate | cytosol | 2.3.1.15 | - | -
rxn10215: anteisoheptadecanoyl-1-acylglycerol-3-phosphate O-acyltransferase | fa12coa + 1-anteisoheptadecanoyl-sn-glycerol 3-phosphate => CoA + 1,2-dianteisoheptadecanoyl-sn-glycerol 3-phosphate | cytosol | 2.3.1.51 | - | -
rxn05252: FACOAL170(ISO) | ATP + CoA + H+ + fa11 => PPi + AMP + fa11coa | cytosol | 6.2.1.3 | - | -
rxn10205: isoheptadecanoyl-glycerol-3-phosphate O-acyltransferase | Glycerol-3-phosphate + fa11coa => CoA + 1-isoheptadecanoyl-sn-glycerol 3-phosphate | cytosol | 2.3.1.15 | - | -
rxn10214: isoheptadecanoyl-1-acylglycerol-3-phosphate O-acyltransferase | fa11coa + 1-isoheptadecanoyl-sn-glycerol 3-phosphate => CoA + 1,2-diisoheptadecanoyl-sn-glycerol 3-phosphate | cytosol | 2.3.1.51 | - | -
rxn05762: Chloride:hydrogen-peroxide oxidoreductase | H2O2 + 2 Cl- + 2 RH <=> 2 H2O + 2 RCl | cytosol | 1.11.1.10 | - | -
rxn13963: chloride:hydrogen-peroxide oxidoreductase | H2O2 + Cl- + RH <=> 2 H2O + RCl | cytosol | 1.11.1.10 | - | -
rxn05778 | NADH + NH3 + 2-Oxo acid => H2O + NAD + alpha-Amino acid | cytosol | 1.4.1.1, 1.4.1.2, 1.4.1.3, 1.4.1.4, 1.4.1.5, 1.4.1.7, 1.4.1.8, 1.4.1.9, 1.4.1.10, 1.4.1.12, 1.4.1.15, 1.4.1.19, 1.4.1.20 | - | -
rxn05779 | NADPH + NH3 + 2-Oxo acid => H2O + NADP + alpha-Amino acid | cytosol | 1.4.1.1, 1.4.1.2, 1.4.1.3, 1.4.1.4, 1.4.1.5, 1.4.1.7, 1.4.1.8, 1.4.1.9, 1.4.1.10, 1.4.1.12, 1.4.1.15, 1.4.1.19, 1.4.1.20 | - | -
rxn05853: Aldehyde:NAD+ oxidoreductase | H2O + NAD + RCHO => NADH + Carboxylic acid + 2 H+ | cytosol | 1.2.1.3 | - | -
rxn05856: 3-Acylpyruvate acylhydrolase | H2O + 3-Acylpyruvate => Pyruvate + Carboxylic acid + H+ | cytosol | 3.7.1.5 | - | -
rxn05872: Secondary_alcohol:NAD+ oxidoreductase | NADH + H+ + Ketone => NAD + Secondary alcohol | cytosol | 1.1.1.1 | - | -
rxn05874: Orthophosphoric-monoester phosphohydrolase (alkaline optimum) | H2O + Phosphate monoester => Phosphate + Alcohol + H+ | cytosol | 3.1.3.1, 3.1.3.2 | - | -
rxn12013: thiol-containing-reductant:hydroperoxide oxidoreductase | H2O + Alcohol + R-S-S-R => 2 RSH + ROOH | cytosol | 1.11.1.15 | - | -
rxn07199: thiol-containing-reductant:hydroperoxide oxidoreductase | 2 RSH + ROOH <=> H2O + ROH + R-S-S-R | cytosol | 1.11.1.15 | - | -
rxn05927: Dethiobiotin:sulfur sulfurtransferase | 2 S-Adenosyl-L-methionine + S + Dethiobiotin => 2 L-Methionine + BIOT + 2 5'-Deoxyadenosine | cytosol | 2.8.1.6 | - | -
rxn06768: Formate acetyltransferase-glycine | S-Adenosyl-L-methionine + Dihydroflavodoxin + [Formate C-acetyltransferase]-glycine <=> L-Methionine + 5'-Deoxyadenosine + Flavodoxin semiquinone + [Formate C-acetyltransferase]-glycin-2-yl radical | cytosol | 1.97.1.4 | - | -
rxn07437: L-methionine:thioredoxin-disulfide S-oxidoreductase | H2O + L-Methionine + trdox <=> trdrd + L-Methionine (S)-S-oxide | cytosol | 1.8.4.11, 1.8.4.13 | - | -
rxn05733: cysteine synthase (Thiosulfate) | H2S2O3 + O-Acetyl-L-serine + trdrd => Acetate + Sulfite + L-Cysteine + trdox | cytosol | 4.2.99.8, 2.5.1.47, 2.5.1.49 | - | -
rxn01816: O-Succinyl-L-homoserine succinate-lyase (adding cysteine) | Succinate + Cystathionine <=> L-Cysteine + O-Succinyl-L-homoserine | cytosol | 2.5.1.48, 4.2.99.9 | - | -
rxn06595: peptide-L-methionine:thioredoxin-disulfide S-oxidoreductase | H2O + trdox + Peptide-L-methionine <=> trdrd + Peptide-L-methionine (S)-S-oxide | cytosol | 1.8.4.11 | - | -
rxn06641: 2'-Deoxyribonucleoside diphosphate:oxidized-thioredoxin | trdrd + Ribonucleoside diphosphate => H2O + 2'-Deoxyribonucleoside diphosphate + trdox | cytosol | 1.17.4.1 | - | -
rxn07438: peptide-methionine:thioredoxin-disulfide S-oxidoreductase | H2O + trdox + Peptide-L-methionine <=> trdrd + Peptide-L-methionine (R)-S-oxide | cytosol | 1.8.4.12 | - | -
rxn06648: 2'-Deoxyribonucleoside triphosphate:oxydized-thioredoxin | Ribonucleoside triphosphate + trdrd => H2O + 2'-Deoxyribonucleoside triphosphate + trdox | cytosol | 1.17.4.2 | - | -
rxn05934: L-Histidinal:NAD+ oxidoreductase | 2 NADH + H+ + L-Histidine => H2O + 2 NAD + L-Histidinal | cytosol | 1.1.1.23 | - | -
rxn05962: 2-Lysophosphatidylcholine acylhydrolase | 2 H2O + Lecithin => 2 Carboxylic acid + 2 H+ + Glycerophosphocholine | cytosol | 3.1.1.5 | - | -
rxn05990: triacylglycerol acylhydrolase | H2O + Triglyceride => Carboxylic acid + H+ + 1,2-Diacyl-sn-glycerol | cytosol | 3.1.1.3, 3.1.1.34, 3.1.1.79 | - | -
rxn06218: 1,2-Diacyl-sn-glycerol acylhydrolase | H2O + 1,2-Diacyl-sn-glycerol => Carboxylic acid + H+ + 2-Glyceride | cytosol | 3.1.1.3 | - | -
rxn05994: acyl-[acyl-carrier-protein]:NAD+ oxidoreductase | NADH + H+ + trans-2,3-Dehydroacyl-[acyl-carrier protein] => NAD + Acyl-[acyl-carrier protein] | cytosol | 1.3.1.9 | - | -
rxn06108: NADH:ubiquinone oxidoreductase | NADH + H+ + Q => NAD + QH2 | cytosol | 1.6.5.3 | - | -
rxn06212: Hydorogen-peroxide:hydrogen-peroxide oxidoreductase | 2 O2 + 2 3-Hydroxyanthranilate => 2 H2O2 + 2 H+ + Cinnavalininate | cytosol | 1.11.1.6 | - | -
rxn06285 | S-Adenosyl-L-methionine + DNA adenine => S-Adenosyl-homocysteine + H+ + DNA 6-methylaminopurine | cytosol | 2.1.1.72 | - | -
rxn06298: tRNA-uridine uracilmutase | tRNA uridine => tRNA pseudouridine | cytosol | 5.4.99.12 | - | -
rxn06328: alpha-L-fucoside fucohydrolase | H2O + alpha-L-Fucoside => Alcohol + L-Fucose | cytosol | 3.2.1.51 | - | -
rxn06347: (3R)-3-Hydroxyacyl-CoA hydro-lyase | (R)-3-Hydroxyacyl-CoA <=> H2O + cis-2,3-Dehydroacyl-CoA | cytosol | 4.2.1.17 | - | -
rxn06373: S-Adenosyl-L-methionine:unsaturated-phospholipid methyltransferase | S-Adenosyl-L-methionine + Phospholipid olefinic fatty acid => S-Adenosyl-homocysteine + H+ + Phospholipid cyclopropane fatty acid | cytosol | 2.1.1.79 | - | -
rxn06394 | H2O + GM3 => Neu5Ac + LacCer | cytosol | 3.2.1.18 | - | -
rxn06459: 5,10-Methylenetetrahydrofolate:tRNA-UpsiC | 5-10-Methylenetetrahydrofolate + FADH2 + tRNA UpsiC => FAD + Tetrahydrofolate + tRNA TpsiC | cytosol | 2.1.1.74 | - | -
rxn06485: tRNA-guanine:queuine tRNA-ribosyltransferase | Base Q + tRNA guanine => H+ + Guanine + tRNA queuine | cytosol | 2.4.2.29 | - | -
rxn06489: Monoamide of a dicarboxylic acid amidohydrolase | H2O + Monoamide of a dicarboxylic acid => NH3 + Dicarboxylate | cytosol | 3.5.1.3 | - | -
rxn06522: Monocarboxylic acid amide amidohydrolase | H2O + Monocarboxylic acid amide => NH3 + Carboxylic acid | cytosol | 3.5.1.4 | - | -
rxn06525: NADH:protein-disulfide oxidoreductase | NAD + Protein dithiol => NADH + H+ + Protein disulfide | cytosol | 1.8.1.8 | - | -
rxn06526: NADPH:protein-disulfide oxidoreductase | NADP + Protein dithiol <=> NADPH + H+ + Protein disulfide | cytosol | 1.8.1.8 | - | -
rxn06565: UDPglucose:poly(glycerol-phosphate) alpha-D-glucosyltransferase | UDP-glucose + (Glycerophosphate)n <=> UDP + alpha-D-Glucosylpoly(glycerol phosphate) | cytosol | 2.4.1.52 | - | -
rxn06584: S-(2-Hydroxyacyl)glutathione hydrolase | H2O + S-(2-Hydroxyacyl)glutathione => GSH + 2-Hydroxy carboxylate | cytosol | 3.1.2.6 | - | -
rxn08171: arsenate reductase | 2 GSH + 2 H+ + Arsenate <=> H2O + Oxidized glutathione + Arsenite | cytosol | 1.20.4.1 | - | -
rxn00070: glutathione:NAD+ oxidoreductase | NADH + H+ + Oxidized glutathione => NAD + 2 GSH | cytosol | 1.8.1.7 | - | -
rxn06624: Aminoacyl-tRNA aminoacylhydrolase | H2O + N-Substituted aminoacyl-tRNA => H+ + tRNA + N-Substituted amino acid | cytosol | 3.1.1.29 | - | -
rxn06701: Digalactosyl-diacylglycerol galactohydrolase | H2O + DGDG => Galactose + MGDG | cytosol | 3.2.1.22 | - | -
rxn06760 | H2O + GD1a => Neu5Ac + GM1 | cytosol | 3.2.1.18 | - | -
rxn06751: D-Galactosyl-N-acetyl-D-galactosaminyl-(N-acetylneuraminyl)-D- | H2O + GM1 => Galactose + GM2 | cytosol | 3.2.1.23 | - | -
rxn06752 | H2O + GM2 => Neu5Ac + GA2 | cytosol | 3.2.1.18 | - | -
rxn06823: Cyanoglycoside glucohydrolase | H2O + Cyanoglycoside => D-Glucose + Cyanohydrin | cytosol | 3.2.1.21 | - | -
rxn06869: UDP-glucose:1,2-diacyl-3-O-(alpha-D-glucopyranosyl)-sn-glycerol | UDP-glucose + 1,2-Diacyl-3-O-(alpha-D-glucopyranosyl)-sn-glycerol <=> UDP + Glcalpha1->2Glcalpha1->3acyl2Gro | cytosol | 2.4.1.208 | - | -
rxn06889 | cis-3-Chloro-2-propene-1-ol => 2 H+ + cis-3-Chloroallyl aldehyde | cytosol | 1.1.1.1 | - | -
rxn06947: Formyl-L-methionyl peptide amidohydrolase | H2O + Formyl-L-methionyl peptide <=> Formate + H+ + Methionyl peptide | cytosol | 3.5.1.88 | - | -
rxn06958: rubredoxin:superoxide oxidoreductase | 2 H+ + O2- + Reduced rubredoxin <=> H2O2 + Oxidized rubredoxin | cytosol | 1.15.1.2 | - | -
rxn06968: N-carbamoyl-L-amino acid amidohydrolase | H2O + H+ + N-Carbamoyl-L-amino acid <=> CO2 + NH3 + L-Amino acid | cytosol | 3.5.1.87 | - | -
rxn07056 | H2O + Amide => NH3 + Carboxylic acid | cytosol | 3.5.1.1, 3.5.1.2, 3.5.1.3, 3.5.1.4, 3.5.1.5, 3.5.1.6, 3.5.1.12, 3.5.1.19, 3.5.1.20, 3.5.1.29, 3.5.1.30, 3.5.1.35, 3.5.1.38, 3.5.1.42, 3.5.1.43, 3.5.1.44 | - | -
rxn07059 | NH3 + Amide => H2O + H+ + Amidines | cytosol | 3.5.3.5, 3.5.3.6, 3.5.3.9, 3.5.3.12, 3.5.3.13 | - | -
rxn07846 | 2 GTP <=> 2 PPi + cdiGMP | cytosol | 4.6.1.- | - | -
rxn07987: 3-oxoacyl-[acyl-carrier-protein] reductase (n-C12:1) | NADPH + H+ + 3-oxo-cis-dodec-5-enoyl-[acyl-carrier protein] => NADP + (R)-3-hydroxy-cis-dodec-5-enoyl-[acyl-carrier protein] | cytosol | 1.1.1.100 | - | -
rxn07989: 3-oxoacyl-[acyl-carrier-protein] reductase (n-C14:1) | NADPH + H+ + 3-oxo-cis-myristol-7-eoyl-[acyl-carrier protein] => NADP + (R)-3-hydroxy-cis-myristol-7-eoyl-[acyl-carrier protein] | cytosol | 1.1.1.100 | - | -
rxn07991: 3-oxoacyl-[acyl-carrier-protein] reductase (n-C16:1) | NADPH + H+ + 3-oxo-cis-palm-9-eoyl-[acyl-carrier protein] => NADP + (R)-3-hydroxy-cis-palm-9-eoyl-[acyl-carrier protein] | cytosol | 1.1.1.100 | - | -
rxn07992: 3-oxoacyl-[acyl-carrier-protein] reductase (n-C18:0) | NADPH + H+ + 3-Oxooctadecanoyl-[acyl-carrier protein] => NADP + R-3-Hydroxyoctadecanoyl-acyl-carrierprotein- | cytosol | 1.1.1.100 | - | -
rxn07993: 3-oxoacyl-[acyl-carrier-protein] reductase (n-C18:1) | NADPH + H+ + 3-oxo-cis-vacc-11-enoyl-[acyl-carrier protein] => NADP + (R)-3-hydroxy-cis-vacc-11-enoyl-[acyl-carrier protein] | cytosol | 1.1.1.100 | - | -
rxn07994: 3-oxoacyl-[acyl-carrier-protein] reductase (n-C4:0) | NADPH + H+ + Acetoacetyl-ACP => NADP + (R)-3-Hydroxyacyl-[acyl-carrier protein] | cytosol | 1.1.1.100 | - | -
rxn08035: N-acetyl-D-galactosamine 1-phosphatase (periplasm) | H2O + N-Acetyl-D-galactosamine 1-phosphate => Phosphate + H+ + N-Acetyl-D-chondrosamine | cytosol | 3.1.3.10 | - | -
rxn08038: N-acetyl-D-glucosamine 1-phosphatase (periplasm) | H2O + N-Acetyl-D-glucosamine1-phosphate => Phosphate + H+ + N-Acetyl-D-glucosamine | cytosol | 3.1.3.10 | - | -
rxn08114: allantoate amidohydrolase | 2 H2O + 2 H+ + Allantoate => CO2 + 2 NH3 + Ureidoglycolate | cytosol | 3.5.3.9 | - | -
rxn08131: 4-amino-2-methyl-5-phosphomethylpyrimidine synthetase | H2O + NAD + AIR => NADH + 2 Formate + 4 H+ + 4-Amino-5-phosphomethyl-2-methylpyrimidine | cytosol | - | - | -
rxn08180: Biotin synthase | S-Adenosyl-L-methionine + S + Dethiobiotin => L-Methionine + H+ + BIOT + 5'-Deoxyadenosine | cytosol | 2.8.1.6 | - | -
rxn08294: diacylglycerol kinase (n-C12:0) | ATP + 1,2-Diacyl-sn-glycerol didodecanoyl => ADP + 1,2-didodecanoyl-sn-glycerol 3-phosphate | cytosol | 2.7.1.107 | - | -
rxn08295: diacylglycerol kinase (n-C14:0) | ATP + 1,2-Diacyl-sn-glycerol ditetradecanoyl => ADP + 1,2-ditetradecanoyl-sn-glycerol 3-phosphate | cytosol | 2.7.1.107 | - | -
rxn08296: diacylglycerol kinase (n-C14:1) | ATP + 1,2-Diacyl-sn-glycerol ditetradec-7-enoyl => ADP + 1,2-ditetradec-7-enoyl-sn-glycerol 3-phosphate | cytosol | 2.7.1.107 | - | -
rxn08085: 1-tetradec-7-enoyl-sn-glycerol 3-phosphate O-acyltransferase (n-C14:1) | Tetradecenoyl-ACP + 1-tetradec-7-enoyl-sn-glycerol 3-phosphate <=> ACP + 1,2-ditetradec-7-enoyl-sn-glycerol 3-phosphate | cytosol | 2.3.1.51 | - | -
rxn08089: 1-octadec-7-enoyl-sn-glycerol 3-phosphate O-acyltransferase (n-C18:1) | Octadecenoyl-ACP + 1-octadec-11-enoyl-sn-glycerol 3-phosphate <=> ACP + 1,2-dioctadec-11-enoyl-sn-glycerol 3-phosphate | cytosol | 2.3.1.51 | - | -
rxn08548: glycerol-3-phosphate acyltransferase (C14:1) | Glycerol-3-phosphate + Tetradecenoyl-ACP <=> ACP + 1-tetradec-7-enoyl-sn-glycerol 3-phosphate | cytosol | 2.3.1.15 | - | -
rxn08552: glycerol-3-phosphate acyltransferase (C18:1) | Glycerol-3-phosphate + Octadecenoyl-ACP <=> ACP + 1-octadec-11-enoyl-sn-glycerol 3-phosphate | cytosol | 2.3.1.15 | - | -
rxn08802: Lysophospholipase L1 (2-acylglycerophosphotidate, n-C18:1) (periplasm) | H2O + 1-octadec-11-enoyl-sn-glycerol 3-phosphate => H+ + Glycerol-3-phosphate + octadecenoate | cytosol | 3.1.1.5 | - | -
rxn08546: glycerol-3-phosphate acyltransferase (C12:0) | Glycerol-3-phosphate + Dodecanoyl-ACP => ACP + 1-dodecanoyl-sn-glycerol 3-phosphate | cytosol | 2.3.1.15 | - | -
rxn08083: 1-tetradecanoyl-sn-glycerol 3-phosphate O-acyltransferase (n-C12:0) | Dodecanoyl-ACP + 1-dodecanoyl-sn-glycerol 3-phosphate => ACP + 1,2-didodecanoyl-sn-glycerol 3-phosphate | cytosol | 2.3.1.51 | - | -
rxn08796: Lysophospholipase L1 (2-acylglycerophosphotidate, n-C12:0) (periplasm) | H2O + 1-dodecanoyl-sn-glycerol 3-phosphate => H+ + Glycerol-3-phosphate + ddca | cytosol | 3.1.1.5 | - | -
rxn08547: glycerol-3-phosphate acyltransferase (C14:0) | Glycerol-3-phosphate + Myristoyl-ACP => ACP + 1-tetradecanoyl-sn-glycerol 3-phosphate | cytosol | 2.3.1.15 | - | -
rxn08084: 1-tetradecanoyl-sn-glycerol 3-phosphate O-acyltransferase (n-C14:0) | Myristoyl-ACP + 1-tetradecanoyl-sn-glycerol 3-phosphate => ACP + 1,2-ditetradecanoyl-sn-glycerol 3-phosphate | cytosol | 2.3.1.51 | - | -
rxn08797: Lysophospholipase L1 (2-acylglycerophosphotidate, n-C14:0) (periplasm) | H2O + 1-tetradecanoyl-sn-glycerol 3-phosphate => H+ + Glycerol-3-phosphate + Myristic acid | cytosol | 3.1.1.5 | - | -
rxn08549: glycerol-3-phosphate acyltransferase (C16:0) | Glycerol-3-phosphate + Palmitoyl-ACP => ACP + 1-hexadecanoyl-sn-glycerol 3-phosphate | cytosol | 2.3.1.15 | - | -
rxn08086: 1-hexadecanoyl-sn-glycerol 3-phosphate O-acyltransferase (n-C16:0) | Palmitoyl-ACP + 1-hexadecanoyl-sn-glycerol 3-phosphate => ACP + 1,2-dihexadecanoyl-sn-glycerol 3-phosphate | cytosol | 2.3.1.51 | - | -
rxn08799: Lysophospholipase L1 (2-acylglycerophosphotidate, n-C16:0) (periplasm) | H2O + 1-hexadecanoyl-sn-glycerol 3-phosphate => H+ + Glycerol-3-phosphate + Palmitate | cytosol | 3.1.1.5 | - | -
rxn08550: glycerol-3-phosphate acyltransferase (C16:1) | Glycerol-3-phosphate + Hexadecenoyl-ACP => ACP + 1-hexadec-9-enoyl-sn-glycerol 3-phosphate | cytosol | 2.3.1.15 | - | -
rxn08087: 1-hexadec-7-enoyl-sn-glycerol 3-phosphate O-acyltransferase (n-C16:1) | Hexadecenoyl-ACP + 1-hexadec-9-enoyl-sn-glycerol 3-phosphate => ACP + 1,2-dihexadec-9-enoyl-sn-glycerol 3-phosphate | cytosol | 2.3.1.51 | - | -